A KEGG organism pathway
Organism: Candidatus Nanohalobium constans (Prokaryotes > Archaea > Nanohalarchaeota > Nanohalobium)
Derived from the reference map by orthology, which does not show that the pathway is active here.

[Reaction sequence 1]
Step 1: Chorismate <=> Prephenate (R01715, EC 5.4.99.5). Catalysed by chorismate mutase: pheA1 (LC1Nh_0074).
Step 2: Prephenate => Phenylpyruvate. Prephenate <=> Phenylpyruvate + H2O + CO2 (R01373, EC 4.2.1.51). Catalysed by prephenate dehydratase: pheA2 (LC1Nh_0075).
Step 3: Phenylpyruvate <=> L-Phenylalanine. L-Phenylalanine + 2-Oxoglutarate <=> Phenylpyruvate + L-Glutamate (R00694, EC 2.6.1.1). Catalysed by aspartate aminotransferase: aspB (LC1Nh_0076).

[Reaction sequence 2]
Step 1: Chorismate <=> Prephenate. Reaction R01715 (pheA1), as in step 1 of reaction sequence 1.
Step 2: Prephenate <=> 3-(4-Hydroxyphenyl)pyruvate. Prephenate + NAD+ <=> 3-(4-Hydroxyphenyl)pyruvate + CO2 + NADH + H+ (R01728, EC 1.3.1.12). Catalysed by prephenate dehydrogenase: tyrA2 (LC1Nh_0077).
Step 3: 3-(4-Hydroxyphenyl)pyruvate <=> L-Tyrosine. L-Tyrosine + 2-Oxoglutarate <=> 3-(4-Hydroxyphenyl)pyruvate + L-Glutamate (R00734, EC 2.6.1.1). Catalysed by aspartate aminotransferase: aspB.

[Further reactions]
- L-Arogenate => L-Phenylalanine. L-Arogenate <=> L-Phenylalanine + H2O + CO2 (R00691, EC 4.2.1.51). Catalysed by prephenate dehydratase: pheA2.

This pathway is Phenylalanine, tyrosine and tryptophan biosynthesis - Candidatus Nanohalobium constans.
KEGG pathway ncon00400
Class: Metabolism > Amino acid metabolism
